UDP-N-acetyl-alpha-D-glucosamine biosynthesis in Thiobaca trueperi

Class: Nucleotide-sugar biosynthesis. Proteins placed by automatic annotation (unreviewed entries).

Sub-pathway: UDP-N-acetyl-alpha-D-glucosamine from N-acetyl-alpha-D-glucosamine 1-phosphate
Step 1 of 1: UDP-N-acetylglucosamine diphosphorylase (EC 2.7.7.23); glucosamine-1-phosphate N-acetyltransferase (EC 2.3.1.157). Genes: glmU (EDC35_10914, A0A4R3MUH3)
  N-acetyl-alpha-D-glucosamine 1-phosphate + UTP + H(+) = UDP-N-acetyl-alpha-D-glucosamine + diphosphate [RHEA:13509]
  alpha-D-glucosamine 1-phosphate + acetyl-CoA = N-acetyl-alpha-D-glucosamine 1-phosphate + CoA + H(+) [RHEA:13725]
